Propanoate metabolism in Nocardiopsis halotolerans DSM 44410
Subsystem of EMBL GEMs Nocardiopsis halotolerans DSM 44410, a genome-scale metabolic model of Nocardiopsis halotolerans DSM 44410. It holds 3 reactions and 6 genes.
The model file names no subsystems; reactions are grouped by the subsystem or pathway that their identifiers have in BiGG, VMH, KEGG or MetaCyc, so a group may be only a fragment of its pathway.

- ATP + CoA + Propionate (n-C3:0) -> AMP + Propanoyl-CoA + Diphosphate in the cytosol. Acetyl-CoA synthase (propionate) (EC 6.2.1.17), encoded by WP_017570081.1 or WP_026122765.1.
- ATP + Bicarbonate + Propanoyl-CoA -> ADP + H+ + (S)-Methylmalonyl-CoA + Phosphate in the cytosol. Propionyl-CoA carboxylase (EC 6.4.1.3), encoded by (WP_017572251.1 and WP_017572289.1) or (WP_017572288.1 and WP_017572289.1).
- CoA + NAD+ + (S)-Methylmalonate semialdehyde -> CO2 + NADH + Propanoyl-CoA in the cytosol. (S)-Methylmalonate semialdehyde:NAD+ oxidoreductase (CoA-propanoylating) (EC 1.2.1.27), encoded by WP_017571936.1.